[NiFe] hydrogenase maturation in Anoxybacteroides voinovskiense

Class: Protein modification. Proteins placed by automatic annotation (unreviewed entries).

Member. Genes: GGR02_000053 (A0A840DQ94)
  C-terminal L-cysteinyl-[HypE protein] + carbamoyl phosphate + ATP + H2O = C-terminal S-carboxamide-L-cysteinyl-[HypE protein] + AMP + phosphate + diphosphate + H(+) [RHEA:55636]
